# Cysteine and methionine metabolism - Chryseobacterium manosquense
KEGG pathway cmaq00270
Organism: Chryseobacterium manosquense (Prokaryotes > Bacteria > Bacteroidota > Chryseobacterium)
Genes are placed on KEGG's reference pathway by orthology. The organism may not use every step.
Only part of this genome's gene assignments is listed here.
Class: Metabolism > Amino acid metabolism

Cysteine and methionine are sulfur-containing amino acids. Cysteine is synthesized from serine through different pathways in different organism groups. In bacteria and plants, cysteine is converted from serine (via acetylserine) by transfer of hydrogen sulfide. In animals, methionine-derived homocysteine is used as sulfur source and its condensation product with serine (cystathionine) is converted to cysteine. Cysteine is metabolized to pyruvate in multiple routes. Methionine is an essential amino acid, which animals cannot synthesize. In bacteria and plants, methionine is synthesized from aspartate. S-Adenosylmethionine (SAM), synthesized from methionine and ATP, is a methyl group donor in many important transfer reactions including DNA methylation for regulation of gene expression. SAM may also be used to regenerate methionine in the methionine salvage pathway.

## Reactions
* 4-Phospho-L-aspartate => L-Aspartate 4-semialdehyde. L-Aspartate 4-semialdehyde + Orthophosphate + NADP+ <=> 4-Phospho-L-aspartate + NADPH + H+ (R02291, EC 1.2.1.11). Catalysed by aspartate-semialdehyde dehydrogenase: H0S70_09815.
* L-Homoserine => O-Phospho-L-homoserine. ATP + L-Homoserine <=> ADP + O-Phospho-L-homoserine (R01771, EC 2.7.1.39). Catalysed by homoserine kinase: H0S70_03335.
* L-Cystathionine <=> L-Cysteine. L-Cystathionine + H2O <=> L-Cysteine + Ammonia + 2-Oxobutanoate (R01001, EC 4.4.1.1). Catalysed by cystathionine gamma-lyase: H0S70_07590.
* O-Acetyl-L-serine + Hydrogen sulfide => L-Cysteine. O-Acetyl-L-serine + Hydrogen sulfide <=> L-Cysteine + Acetate (R00897, EC 2.5.1.47). Catalysed by cysteine synthase: cysK (H0S70_07825).
* 2-Oxobutanoate <=> (S)-2-Aminobutanoate. (S)-2-Aminobutanoate + 2-Oxoglutarate <=> 2-Oxobutanoate + L-Glutamate (R10991, EC 2.6.1.42). Catalysed by branched-chain amino acid aminotransferase: H0S70_05585.
* L-Cysteine <=> Pyruvate. L-Cysteine + H2O <=> Hydrogen sulfide + Pyruvate + Ammonia (R00782, EC 4.4.1.1). Catalysed by cystathionine gamma-lyase: H0S70_07590.
* 3-Sulfino-L-alanine => 3-Sulfinylpyruvate. 3-Sulfino-L-alanine + 2-Oxoglutarate <=> 3-Sulfinylpyruvate + L-Glutamate (R02619, EC 2.6.1.1). Catalysed by aspartate aminotransferase: H0S70_04510, H0S70_04890.
* L-Cysteine <=> Mercaptopyruvate. L-Cysteine + 2-Oxoglutarate <=> Mercaptopyruvate + Glutamate (R00896, EC 2.6.1.1). Catalysed by aspartate aminotransferase: H0S70_04510, H0S70_04890.
* L-Cysteate <=> 3-Sulfopyruvate. L-Cysteate + 2-Oxoglutarate <=> 3-Sulfopyruvate + L-Glutamate (R02433, EC 2.6.1.1). Catalysed by aspartate aminotransferase: H0S70_04510, H0S70_04890.
* L-Cystine => Thiocysteine. L-Cystine + H2O <=> Pyruvate + Ammonia + Thiocysteine (R02408, EC 4.4.1.1). Catalysed by cystathionine gamma-lyase: H0S70_07590.
* O-Phospho-L-serine <=> 3-Phosphonooxypyruvate. O-Phospho-L-serine + 2-Oxoglutarate <=> 3-Phosphonooxypyruvate + L-Glutamate (R04173, EC 2.6.1.52). Catalysed by phosphoserine aminotransferase: serC (H0S70_03815).
* O-Phospho-L-serine => L-Cysteine. O-Phospho-L-serine + Hydrogen sulfide <=> L-Cysteine + Orthophosphate (R07274, EC 2.5.1.47). Catalysed by cysteine synthase: cysK.

## Modules complete in this genome
* Cysteine biosynthesis, serine => cysteine (M00021)
